Pathway: Biosynthesis of various plant secondary metabolites - Azospirillum thermophilum
KEGG pathway azz00999
Organism: Azospirillum thermophilum (Prokaryotes > Bacteria > Alphaproteobacteria > Azospirillum)
The steps and any description are KEGG's general ones. This genome's genes are matched to them by orthology.
Class: Metabolism > Biosynthesis of other secondary metabolites

Reactions
  cis-beta-D-Glucosyl-2-hydroxycinnamate => cis-2-Hydroxycinnamate. cis-beta-D-Glucosyl-2-hydroxycinnamate + H2O <=> cis-2-Hydroxycinnamate + D-Glucose (R04998, EC 3.2.1.21). Catalysed by beta-glucosidase: DEW08_13935, DEW08_23360, DEW08_29270.
  3-Dehydroshikimate => 3,5-Dehydroshikimate. 3-Dehydroshikimate + NADP+ <=> 3,5-Dehydroshikimate + NADPH + H+ (R12885, EC 1.1.1.25). Catalysed by shikimate dehydrogenase: DEW08_07075.
